# Protein processing in endoplasmic reticulum - Bacteroides nordii
KEGG pathway bno04141
Organism: Bacteroides nordii (Prokaryotes > Bacteria > Bacteroidota > Bacteroides)
Genes are placed on KEGG's reference pathway by orthology. The organism may not use every step.
Class: Genetic Information Processing > Folding, sorting and degradation

## Genes
K8P02_00930: HSP90 family protein [K04079]
htpG (K8P02_07345): molecular chaperone HtpG [K04079]
K8P02_05890: Hsp20/alpha crystallin family protein [K13993]
